# Pantothenate and CoA biosynthesis - Microbacterium esteraromaticum
KEGG pathway mest00770
Organism: Microbacterium esteraromaticum (Prokaryotes > Bacteria > Actinomycetota > Microbacterium)
Genes are placed on KEGG's reference pathway by orthology. The organism may not use every step.
Class: Metabolism > Metabolism of cofactors and vitamins

Coenzyme A biosynthesis, pantothenate => CoA (module M00120, complete in this genome)
Step 1: Pantothenate => D-4'-Phosphopantothenate. ATP + Pantothenate <=> ADP + D-4'-Phosphopantothenate (R03018, EC 2.7.1.33). Catalysed by type I pantothenate kinase: coaA (PTQ19_03400).
Step 2: D-4'-Phosphopantothenate => (R)-4'-Phosphopantothenoyl-L-cysteine. CTP + D-4'-Phosphopantothenate + L-Cysteine <=> CMP + Diphosphate + (R)-4'-Phosphopantothenoyl-L-cysteine (R04231, EC 6.3.2.5). Catalysed by phosphopantothenoylcysteine decarboxylase / phosphopantothenate---cysteine ligase: coaBC (PTQ19_14440).
Step 3: (R)-4'-Phosphopantothenoyl-L-cysteine => Pantetheine 4'-phosphate. (R)-4'-Phosphopantothenoyl-L-cysteine <=> Pantetheine 4'-phosphate + CO2 (R03269, EC 4.1.1.36). Catalysed by phosphopantothenoylcysteine decarboxylase / phosphopantothenate---cysteine ligase: coaBC.
Step 4: Pantetheine 4'-phosphate <=> Dephospho-CoA. ATP + Pantetheine 4'-phosphate <=> Diphosphate + Dephospho-CoA (R03035, EC 2.7.7.3). Catalysed by pantetheine-phosphate adenylyltransferase: coaD (PTQ19_06565).
Step 5: Dephospho-CoA => CoA. ATP + Dephospho-CoA <=> ADP + CoA (R00130, EC 2.7.1.24). Catalysed by dephospho-CoA kinase: coaE (PTQ19_09270).

Pantothenate biosynthesis, valine/L-aspartate => pantothenate (module M00119, partly present)
Step 1: L-Valine <=> 3-Methyl-2-oxobutanoic acid. L-Valine + 2-Oxoglutarate <=> 3-Methyl-2-oxobutanoic acid + L-Glutamate (R01214, EC 2.6.1.42). Catalysed by branched-chain amino acid aminotransferase: PTQ19_06365.
Step 2: 3-Methyl-2-oxobutanoic acid => 2-Dehydropantoate. 5,10-Methylenetetrahydrofolate + 3-Methyl-2-oxobutanoic acid + H2O <=> Tetrahydrofolate + 2-Dehydropantoate (R01226, EC 2.1.2.11). Catalysed by 3-methyl-2-oxobutanoate hydroxymethyltransferase: panB (PTQ19_00870).
Step 3: 2-Dehydropantoate <=> (R)-Pantoate. (R)-Pantoate + NADP+ <=> 2-Dehydropantoate + NADPH + H+ (R02472, EC 1.1.1.169). Catalysed by 2-dehydropantoate 2-reductase: PTQ19_03775.
Step 4: New starting compound: L-Aspartate => beta-Alanine. Reaction R00489. No gene is listed for this step.
Step 5: (R)-Pantoate + beta-Alanine => Pantothenate. ATP + (R)-Pantoate + beta-Alanine <=> AMP + Diphosphate + Pantothenate (R02473, EC 6.3.2.1). Catalysed by pantoate--beta-alanine ligase: panC (PTQ19_00865).

Further reactions
* 3-Aminopropanal => beta-Alanine. 3-Aminopropanal + NAD+ + H2O <=> beta-Alanine + NADH + H+ (R00904, EC 1.2.1.3). Catalysed by aldehyde dehydrogenase (NAD+): PTQ19_09155.
* CoA + Apo-[acyl-carrier protein] => Acyl-carrier protein + Adenosine 3',5'-bisphosphate. CoA + Apo-[acyl-carrier protein] <=> Adenosine 3',5'-bisphosphate + Acyl-carrier protein (R01625, EC 2.7.8.7). Catalysed by holo-[acyl-carrier protein] synthase: PTQ19_03455.
* Pyruvate => (S)-2-Acetolactate. (S)-2-Acetolactate + CO2 <=> 2 Pyruvate (R00226, EC 2.2.1.6). Catalysed by acetolactate synthase I/II/III large subunit: PTQ19_06270; acetolactate synthase I/III small subunit: ilvN (PTQ19_06275).
* (S)-2-Acetolactate => (R)-2,3-Dihydroxy-3-methylbutanoate. (R)-2,3-Dihydroxy-3-methylbutanoate + NADP+ <=> (S)-2-Acetolactate + NADPH + H+ (R04439, EC 1.1.1.86). Catalysed by ketol-acid reductoisomerase: ilvC (PTQ19_06280).
* (R)-2,3-Dihydroxy-3-methylbutanoate => 3-Methyl-2-oxobutanoic acid. (R)-2,3-Dihydroxy-3-methylbutanoate <=> 3-Methyl-2-oxobutanoic acid + H2O (R04441, EC 4.2.1.9). Catalysed by dihydroxy-acid dehydratase: ilvD (PTQ19_06265).
* Pantetheine => Pantetheine 4'-phosphate. ATP + Pantetheine <=> ADP + Pantetheine 4'-phosphate (R02971, EC 2.7.1.33). Catalysed by type I pantothenate kinase: coaA.
* N-((R)-Pantothenoyl)-L-cysteine => (R)-4'-Phosphopantothenoyl-L-cysteine. ATP + N-((R)-Pantothenoyl)-L-cysteine <=> ADP + (R)-4'-Phosphopantothenoyl-L-cysteine (R04391, EC 2.7.1.33). Catalysed by type I pantothenate kinase: coaA.

Modules complete in this genome
* Valine/isoleucine biosynthesis, pyruvate => valine / 2-oxobutanoate => isoleucine (M00019)
* Coenzyme A biosynthesis, pantothenate => CoA (M00120)
